Coenzyme metabolism > chlorophyll metabolism > chlorophyll biosynthesis > magnesium-chelatase complex > component CHLH
Chara braunii, MapMan bin assignment (PLAZA 5.0)

Identifier: 7.13.1.1.2
Parent bin: Coenzyme metabolism > chlorophyll metabolism > chlorophyll biosynthesis > magnesium-chelatase complex

Genes assigned to this bin (2):
- CBR_g40549
- CBR_g6691
